# Nicotinate and nicotinamide metabolism - Kyrpidia spormannii
KEGG pathway kyr00760
Organism: Kyrpidia spormannii (Prokaryotes > Bacteria > Bacilli > Kyrpidia)
Derived from the reference map by orthology, which does not show that the pathway is active here.
Class: Metabolism > Metabolism of cofactors and vitamins

NAD biosynthesis, aspartate => quinolinate => NAD (module M00115, complete in this genome)
(1) L-Aspartate => Iminoaspartate. L-Aspartate + Oxygen <=> Iminoaspartate + Hydrogen peroxide (R00481, EC 1.4.3.16). Catalysed by L-aspartate oxidase: nadB (CVV65_00525).
(2) Iminoaspartate => Quinolinate. Quinolinate + 2 H2O + Orthophosphate <=> Iminoaspartate + Glycerone phosphate (R04292, EC 2.5.1.72). Catalysed by quinolinate synthase: CVV65_09025.
(3) Quinolinate => Nicotinate D-ribonucleotide. Nicotinate D-ribonucleotide + Diphosphate + CO2 <=> Quinolinate + 5-Phospho-alpha-D-ribose 1-diphosphate (R03348, EC 2.4.2.19). Catalysed by nicotinate-nucleotide pyrophosphorylase (carboxylating): nadC (CVV65_00530).
(4) Nicotinate D-ribonucleotide <=> Deamino-NAD+. ATP + Nicotinate D-ribonucleotide <=> Diphosphate + Deamino-NAD+ (R03005, EC 2.7.7.18). Catalysed by nicotinate-nucleotide adenylyltransferase: nadD (CVV65_10070).
(5) Deamino-NAD+ => NAD+. ATP + Deamino-NAD+ + Ammonia <=> AMP + Diphosphate + NAD+ (R00189, EC 6.3.1.5). Catalysed by NAD+ synthase: CVV65_11255. Alternatively: ATP + Deamino-NAD+ + L-Glutamine + H2O <=> AMP + Diphosphate + NAD+ + L-Glutamate (R00257, EC 6.3.5.1). Catalysed by NAD+ synthase (glutamine-hydrolysing): CVV65_11260.

Further reactions
- Succinate semialdehyde => Succinate. Succinate semialdehyde + NAD+ + H2O <=> Succinate + NADH + H+ (R00713, EC 1.2.1.16). Catalysed by succinate-semialdehyde dehydrogenase / glutarate-semialdehyde dehydrogenase: gabD (CVV65_03400).
- Succinate semialdehyde => Succinate. Succinate semialdehyde + NADP+ + H2O <=> Succinate + NADPH + H+ (R00714, EC 1.2.1.16, 1.2.1.79). Catalysed by succinate-semialdehyde dehydrogenase / glutarate-semialdehyde dehydrogenase: gabD.
- Nicotinate D-ribonucleotide <=> Nicotinate. Nicotinate D-ribonucleotide + Diphosphate + ADP + Orthophosphate <=> Nicotinate + 5-Phospho-alpha-D-ribose 1-diphosphate + ATP + H2O + H+ (R01724, EC 6.3.4.21). Catalysed by nicotinate phosphoribosyltransferase: CVV65_04530.
- Nicotinate D-ribonucleotide => Nicotinate D-ribonucleoside. Nicotinate D-ribonucleotide + H2O <=> Nicotinate D-ribonucleoside + Orthophosphate (R03346, EC 3.1.3.5). Catalysed by 5'-nucleotidase: CVV65_08625.
- Nicotinate D-ribonucleoside <=> Nicotinate. Nicotinate D-ribonucleoside + Orthophosphate <=> Nicotinate + alpha-D-Ribose 1-phosphate + H+ (R02295, EC 2.4.2.1). Catalysed by purine-nucleoside phosphorylase: CVV65_09640.
- Deamino-NAD+ => Nicotinate D-ribonucleotide. Deamino-NAD+ + H2O <=> AMP + Nicotinate D-ribonucleotide (R03004, EC 3.6.1.9). Catalysed by nucleoside triphosphate diphosphatase: CVV65_00415.
- NAD+ => Nicotinamide D-ribonucleotide. NAD+ + H2O <=> AMP + Nicotinamide D-ribonucleotide (R00103, EC 3.6.1.9). Catalysed by nucleoside triphosphate diphosphatase: CVV65_00415.
- Nicotinamide D-ribonucleotide <=> NAD+. ATP + Nicotinamide D-ribonucleotide <=> Diphosphate + NAD+ (R00137, EC 2.7.7.18). Catalysed by nicotinate-nucleotide adenylyltransferase: nadD.
- NAD+ => NADP+. ATP + NAD+ <=> ADP + NADP+ (R00104, EC 2.7.1.23). Catalysed by NAD+ kinase: CVV65_05150.
- NAD+ => Nicotinamide. NAD+ + Histone N6-acetyl-L-lysine + H2O <=> Nicotinamide + Histone-L-lysine + O-Acetyl-ADP-ribose + H+ (R10633, EC 2.3.1.286). Catalysed by NAD-dependent protein deacetylase/lipoamidase: CVV65_07405, CVV65_13695.
- NAD+ => Nicotinamide. NAD+ + Protein N6-acetyl-L-lysine + H2O <=> Nicotinamide + Protein lysine + O-Acetyl-ADP-ribose + H+ (R10634, EC 2.3.1.286). Catalysed by NAD-dependent protein deacetylase/lipoamidase: CVV65_07405, CVV65_13695.
- Nicotinamide D-ribonucleotide => Nicotinamide-beta-riboside. Nicotinamide D-ribonucleotide + H2O <=> Nicotinamide-beta-riboside + Orthophosphate (R02323, EC 3.1.3.5). Catalysed by 5'-nucleotidase: CVV65_08625.
- Nicotinamide-beta-riboside <=> Nicotinamide. Nicotinamide-beta-riboside + Orthophosphate <=> Nicotinamide + alpha-D-Ribose 1-phosphate (R02294, EC 2.4.2.1). Catalysed by purine-nucleoside phosphorylase: CVV65_09640.

Modules complete in this genome
- NAD biosynthesis, aspartate => quinolinate => NAD (M00115)
